# MAPK signaling pathway - Salvelinus sp. IW2-2015 (Arctic char) (part 1 of 2)
KEGG pathway salp04010
Organism: Salvelinus sp. IW2-2015 (Arctic char) (Eukaryotes > Animals > Fishes > other Teleostei)
Genes are placed on KEGG's reference pathway by orthology. The organism may not use every step.
Class: Environmental Information Processing > Signal transduction

## Interactions and regulation (reference wiring, genes placed by orthology)
* Key: -> activation, -| inhibition, => induced expression, =| repressed expression, --- binding, -+- dissociation, ..> indirect effect, -/- lost interaction, ... state change.
* 3',5'-Cyclic AMP -> prkacba group (prkacba, 111979502 [PKA], 112071492 [PKA], 112077218 [PKA], 112079295 [PKA])
* prkacba group phosphorylates 111966669 [RAP1A]/111969753 [RAP1A]/111976890 [RAP1A]
* Diacylglycerol -> 111957424 [PRKCA]/111982249 [PRKCA]; prkacba group
* 111957424 [PRKCA]/111982249 [PRKCA] phosphorylates kras group (kras, rras2, 111952380 [HRAS], 111962576 [HRAS], 111952297 [KRAS], zgc:55558, 111974115 [RRAS2], 111953290 [MRAS]) and raf1a/111976869 [RAF1]
* kras group -> raf1a/111976869 [RAF1]; araf/111957871 [ARAF]
* kras group is linked to map3k1/111963818 [MAP3K1] (relation type not given)
* araf/111957871 [ARAF] -> map2k2b group (map2k2b, 111972098 [MAP2K2], 111975763 [MAP2K2], 111978999 [MAP2K2]) (phosphorylation)
* map2k2b group phosphorylates mapk3/111971459 [ERK]
* mapk3/111971459 [ERK] --- lamtor3/111968604 [LAMTOR3]
* mapk3/111971459 [ERK] phosphorylates mapta/maptb/112067727 [MAPT], pla2g4ab group (pla2g4ab, pla2g4f.1, pla2g4aa, 111971555 [PLA2G4]), mknk1/mknk2b/111972161 [MKNK], rps6ka1 group (rps6ka1, 111950601 [RPS6KA], 111964289 [RPS6KA], 111968118 [RPS6KA], 111968930 [RPS6KA], 111978824 [RPS6KA]), elk1, 111967472 [ELK4]/111970036 [ELK4] and the complex of myc group (myc, mych, 111956764 [MYC], 111969668 [MYC], 111973342 [MYC]) + max/112073676 [MAX]/112080566 [MAX]
* lamtor3/111968604 [LAMTOR3] --- map2k2b group
* rps6ka1 group phosphorylates 111957533 [ATF4]/111980403 [ATF4]/111981084 [ATF4]
* mknk1/mknk2b/111972161 [MKNK] phosphorylates 111957533 [ATF4]/111980403 [ATF4]/111981084 [ATF4]
* raf1a/111976869 [RAF1] phosphorylates map2k2b group
* map3k1/111963818 [MAP3K1] phosphorylates ikbkb group (ikbkb, ikbkg, 111967645 [IKBKA], 111978057 [IKBKA], 111978258 [IKBKA]), map2k4b group (map2k4b, 111981594 [MAP2K4], 111981595 [MAP2K4], 112070936 [MAP2K4]) and map2k2b group
* ikbkb group ..> nfkb2 group (nfkb2, relb, 111965631 [NFKB1], 111967408 [NFKB1], 111977815 [NFKB2], 111955077 [RELA], 111960277 [RELA], 111949535 [RELB])
* map2k4b group --- 111950713 [CRK] group (111950713 [CRK], 111960498 [CRK], 111961672 [CRK], 111963980 [CRK], 111981973 [CRK], 111982820 [CRK]); flna/112067846 [FLNA]
* map2k4b group phosphorylates mapk10 group (mapk10, 111951896 [JNK], 111961224 [JNK], 111964417 [JNK], 111965385 [JNK], 111967720 [JNK], 111978139 [JNK], 111978569 [JNK])
* mapk10 group --- 111950713 [CRK] group
* mapk10 group phosphorylates fosaa group (fosaa, 111956675 [JUN], 111972264 [JUN], 111975849 [JUN], 111979459 [JUN], 112074546 [JUN], 112075772 [JUN], 111968729 [FOS], 112070669 [FOS], 112070673 [FOS], 112072979 [FOS], 112072980 [FOS]), 111952109 [JUND] group (111952109 [JUND], 111956789 [JUND], 111976133 [JUND], 111979396 [JUND]), elk1 and tp53/111954968 [TP53]/111960314 [TP53]
* mapk10 group -| 111956111 [NFATC1]/111965266 [NFATC1]; nfatc3b/nfatc3a/111952638 [NFATC3] (phosphorylation)
* cacna1ba group (cacna1ba, cacna1d, cacna1e, cacna1g, cacna2d2a, cacna2d2b, cacna2d4, cacnb1, cacnb2a, cacnb3a, cacnb3b, cacnb4a, cacng2a, cacng6b, 111961707 [CACNA1B], 111973906 [CACNA1B], 111962116 [CACNA1D], 111966893 [CACNA1D], 111970724 [CACNA1D], 111957028 [CACNA1E], 111971849 [CACNA1E], 111972209 [CACNA1E], 111979599 [CACNA1E], 111966955 [CACNA1F], 111976296 [CACNA1F], 111962608 [CACNA1S], 111970366 [CACNA1S], 111976724 [CACNA1S], 111962521 [CACNA2D1], 111970558 [CACNA2D2], 111962190 [CACNA2D3], 111970722 [CACNA2D3], 111971793 [CACNA2D4], 111981289 [CACNB1], 111973182 [CACNB2], 111977107 [CACNB4], 111957640 [CACNG1], 111971237 [CACNG1], 111982430 [CACNG1], 111964574 [CACNG4], 111982287 [CACNG4], 111957559 [CACNG5], 111982331 [CACNG5], 111955383 [CACNG6], 111955630 [CACNG6], 111954896 [CACNG7], 111955608 [CACNG7], 112075967 [CACNG7], 111954891 [CACNG8]) is linked to rasgrf1 group (rasgrf1, rasgrf2b, 111953096 [RASGRF1], 111962828 [RASGRF2]) via Calcium cation
* rasgrf1 group -> kras group
* egf group (egf, ereg, fgf2, fgf8a, fgf10a, fgf18a, fgf24, fgf20b, fgf17, fgf3, fgf7, fgf8b, fgf19, fgf21, ngfb, igf2b, csf1a, kitlg, vegfab, pgfb, pgf, vegfc, hgfb, efna5b, efna5, efna2a, efna1b, 111963590 [TGFA], 111970297 [TGFA], 111950164 [FGF1], 111980315 [FGF1], 112069820 [FGF1], 112070232 [FGF1], 111965796 [FGF2], 111949387 [FGF], 111950484 [FGF], 111952893 [FGF], 111952918 [FGF], 111953093 [FGF], 111957497 [FGF], 111969234 [FGF], 111971613 [FGF], 111973815 [FGF], 111974798 [FGF], 111974890 [FGF], 111975358 [FGF], 111977377 [FGF], 111980242 [FGF], 112070043 [FGF], 112070044 [FGF], 112073254 [FGF], 112079489 [FGF], 112079581 [FGF], 111949406 [FGF23], 111949412 [FGF23], 111951372 [FGF23], 111951572 [FGF23], 111952115 [FGF23], 111962628 [FGF23], 112069023 [NGFB], 112073500 [NGFB], 111950763 [INS], 111967220 [INS], 111981304 [INS], 111951443 [IGF1], 111982846 [IGF1], 112074508 [PDGFA], 112075283 [PDGFA], 111965835 [PDGFC_D], 111967581 [PDGFC_D], 111963545 [CSF1], 111962725 [KITLG], 111954382 [VEGFA], 111959024 [VEGFA], 111965312 [VEGFA], 111965947 [VEGFA], 111967094 [VEGFA], 112072029 [PGF], 111951197 [VEGFC_D], 111964401 [VEGFC_D], 111971611 [VEGFC_D], 112075847 [HGF], 111953065 [EFNA], 111955339 [EFNA], 111955398 [EFNA], 111955447 [EFNA], 111956058 [EFNA], 111961652 [EFNA], 111963988 [EFNA], 111961441 [GDNF], 111974978 [GDNF], 111980375 [GDNF], 111975329 [ARTN]) -> erbb2 group (erbb2, fgfr1a, fgfr4, ngfrb, nradd, ntrk1, insra, igf1r, pdgfra, kita, flt3, met, epha2b, ret, 111953517 [EGFR], 111956947 [EGFR], 111972787 [EGFR], 111979429 [EGFR], 111966704 [ERBB3], 111966807 [ERBB3], 111970095 [ERBB3], 112071672 [ERBB3], 112068952 [ERBB4], 111961779 [FGFR1], 111963890 [FGFR1], 111974100 [FGFR1], 111951954 [FGFR2], 111978528 [FGFR2], 111981929 [FGFR2], 111950259 [FGFR4], 111959090 [NTRK1], 111958102 [NTRK2], 111961321 [NTRK2], 111973875 [NTRK2], 111981917 [NTRK2], 111956472 [INSR], 111952526 [IGF1R], 111976174 [PDGFRA], 111950745 [PDGFRB], 111965401 [PDGFRB], 111967388 [PDGFRB], 111951091 [CSF1R], 111964399 [CSF1R], 111965400 [CSF1R], 111967387 [CSF1R], 111976175 [KIT], 111953846 [FLT3], 111953844 [FLT1], 111965680 [FLT1], 111967451 [FLT1], 112068190 [FLT1], 111972318 [KDR], 111961046 [MET], 112070363 [TEK], 112072193 [TEK], 111966532 [EPHA2], 111969775 [EPHA2], 111970183 [EPHA2], 111978543 [RET])
* sos2 group (sos2, 111957031 [SOS], 112074558 [SOS], 112080716 [SOS]) --- 111980424 [GRB2] group (111980424 [GRB2], 111980548 [GRB2], 112067730 [GRB2], 112067754 [GRB2])
* sos2 group -> kras group
* 111980424 [GRB2] group --- erbb2 group
* 111973711 [RASA1] -| kras group
* ptpn5 group (ptpn5, 112076161 [PTPRR], 111972030 [PTPN5], 111966442 [PTPN7], 111976364 [PTPN7], 111967020 [DUSP3], 111971504 [DUSP3], 111978394 [DUSP3]) -| mapk3/111971459 [ERK] (dephosphorylation)
* dusp2 group (dusp2, dusp5, dusp6, 112076474 [DUSP1], 112077166 [DUSP1], 111951978 [DUSP2S], 111961388 [DUSP2S], 111962155 [DUSP2S], 111966213 [DUSP2S], 111971971 [DUSP2S], 111976614 [DUSP2S], si:ch211-195b15.8, 111982099 [DUSP2S], 112072270 [DUSP2S], 112079554 [DUSP2S], 112079555 [DUSP2S], 111952585 [DUSP6], 111954644 [DUSP10], 111973375 [DUSP10]) -| mapk3/111971459 [ERK] (dephosphorylation)
* 111949388 [HSPA1_6_8] group (111949388 [HSPA1_6_8], 111950714 [HSPA1_6_8], 111958384 [HSPA1_6_8], 111976186 [HSPA1_6_8], 112068734 [HSPA1_6_8]) -| mapk10 group
* ppp3cca group (ppp3cca, 111950316 [PPP3C], 111954403 [PPP3C], 111958241 [PPP3C], 111960463 [PPP3C], 111961376 [PPP3C], 111964297 [PPP3C], 111980862 [PPP3C], 111960213 [PPP3R], 111978195 [PPP3R], 112078025 [PPP3R]) dephosphorylates 111956111 [NFATC1]/111965266 [NFATC1] and nfatc3b/nfatc3a/111952638 [NFATC3]
* the complex of srfa/111951921 [SRF]/111978606 [SRF] + 111967472 [ELK4]/111970036 [ELK4] + elk1 => 111968729 [FOS] group (fosaa, 111968729 [FOS], 112070669 [FOS], 112070673 [FOS], 112072979 [FOS], 112072980 [FOS])
* srfa/111951921 [SRF]/111978606 [SRF] --- elk1; 111967472 [ELK4]/111970036 [ELK4]
* cdc42 group (cdc42, rac2, rac3b, 111967957 [RAC1], 111977410 [RAC1], 111955034 [CDC42], 111955674 [CDC42], 111966618 [CDC42], 111976934 [CDC42], 112077101 [CDC42], 112070913 [RAC3]) -> map3k1/111963818 [MAP3K1]; pak2b/111949575 [PAK1]/111972174 [PAK2]
* pak2b/111949575 [PAK1]/111972174 [PAK2] phosphorylates map3k2 group (map3k2, map3k3, 111953393 [MAP3K2], 112077065 [MAP3K3])
* map4k4 group (map4k4, 111953170 [MAP4K4], 111959374 [MAP4K4], si:zfos-2326c3.2) phosphorylates map3k1/111963818 [MAP3K1]
* map4k3/111951738 [MAP4K3]/112080714 [MAP4K3] phosphorylates map3k1/111963818 [MAP3K1]
* map3k10/map3k21/111977894 [MLK4] phosphorylates 111982398 [MAP2K7]/112068003 [MAP2K7]
* 111982398 [MAP2K7]/112068003 [MAP2K7] phosphorylates mapk10 group
* 111953230 [MAP3K8]/111973334 [MAP3K8] phosphorylates map3k14a/111978338 [MAP3K14]/112072746 [MAP3K14], ikbkb group and map2k2b group
* map3k14a/111978338 [MAP3K14]/112072746 [MAP3K14] ..> nfkb2 group
* map3k14a/111978338 [MAP3K14]/112072746 [MAP3K14] phosphorylates ikbkb group
* ppm1nb group (ppm1nb, ppm1ab, ppm1aa, 111949912 [PPM1A], 111960604 [PPM1A], 111980337 [PPM1A], 112075787 [PPM1A]) -| map2k6/111968176 [MAP2K6]/112077035 [MAP2K6]; 111982398 [MAP2K7]/112068003 [MAP2K7]; map2k4b group (dephosphorylation)
* map2k6/111968176 [MAP2K6]/112077035 [MAP2K6] phosphorylates mapk12a group (mapk12a, mapk13, mapk14a, 111949493 [P38], 111949504 [P38], 111951416 [P38], 111951418 [P38], 111962512 [P38], 111966845 [P38], 111966852 [P38], 111969695 [P38], 111970954 [P38], 111976670 [P38])
* mapk12a group phosphorylates atf2/111959522 [ATF2], elk1, tp53/111954968 [TP53]/111960314 [TP53], 111967472 [ELK4]/111970036 [ELK4], ddit3, max/112073676 [MAX]/112080566 [MAX], mef2cb, 111957833 [MAPKAPK5]/111974227 [MAPKAPK5], 111966168 [MAPKAPK2] group (111966168 [MAPKAPK2], 111972575 [MAPKAPK2], 111966545 [MAPKAPK3], 111968617 [MAPKAPK3], 111969916 [MAPKAPK3], 111970673 [MAPKAPK3]), rps6ka5 group (rps6ka5, 112071015 [RPS6KA5], 111950372 [RPS6KA4], 111964205 [RPS6KA4]) and cdc25b/112075629 [CDC25B]
* rps6ka5 group phosphorylates 111957533 [ATF4]/111980403 [ATF4]/111981084 [ATF4]
* 111966168 [MAPKAPK2] group phosphorylates 111961472 [HSPB1] group (111961472 [HSPB1], 111980743 [HSPB1], 111980977 [HSPB1], 112067795 [HSPB1], 112070311 [HSPB1], 112080095 [HSPB1]) and 111957533 [ATF4]/111980403 [ATF4]/111981084 [ATF4]
* 111957833 [MAPKAPK5]/111974227 [MAPKAPK5] phosphorylates 111961472 [HSPB1] group
* 111952262 [MAPK8IP2] --- mapk10 group; 111982398 [MAP2K7]/112068003 [MAP2K7]; 111955112 [MAP3K11]/111960239 [MAP3K11]
* 111955112 [MAP3K11]/111960239 [MAP3K11] phosphorylates 111982398 [MAP2K7]/112068003 [MAP2K7]
* dusp5 group (dusp2, dusp5, 111951978 [DUSP2S], 111961388 [DUSP2S], 111962155 [DUSP2S], 111966213 [DUSP2S], 111971971 [DUSP2S], 111976614 [DUSP2S], si:ch211-195b15.8, 111982099 [DUSP2S], 112072270 [DUSP2S], 112079554 [DUSP2S], 112079555 [DUSP2S], 111954644 [DUSP10], 111973375 [DUSP10]) -| mapk10 group; mapk12a group (dephosphorylation)
* mecom/111949772 [MECOM] -| mapk10 group
* tnfa group (tnfa, 111959052 [TNF], 111965161 [TNF], 112073787 [TNF]) -> tnfrsf1a/111976650 [TNFRSF1A]
* tnfrsf1a/111976650 [TNFRSF1A] is linked to tradd (relation type not given)
* tradd -> traf2b group (traf2b, 111961730 [TRAF2], 111963931 [TRAF2], 111964003 [TRAF2], 111974936 [TRAF2])
* tradd -> casp3b/111974694 [CASP3]/112068696 [CASP3] (indirect effect)
* casp3b/111974694 [CASP3]/112068696 [CASP3] -> stk4/112073738 [STK3]; pak2b/111949575 [PAK1]/111972174 [PAK2]; map3k1/111963818 [MAP3K1]
* traf2b group -> map4k2 group (map4k2, 111950618 [MAP4K2], 111964388 [MAP4K2], 111980821 [MAP4K2]); 111954312 [MAP3K5] group (111954312 [MAP3K5], 111958856 [MAP3K5], 111973164 [MAP3K5], 112070550 [MAP3K5]); map3k1/111963818 [MAP3K1]; tab1
* tab1 -> 111954252 [MAP3K7] group (111954252 [MAP3K7], 111963129 [MAP3K7], 111968864 [MAP3K7], 111972810 [MAP3K7])
* 111954252 [MAP3K7] group phosphorylates map3k14a/111978338 [MAP3K14]/112072746 [MAP3K14], ikbkb group, map2k6/111968176 [MAP2K6]/112077035 [MAP2K6] and nlk2 group (nlk2, nlk1, 111971251 [NLK], 112074031 [NLK])
* 111954312 [MAP3K5] group phosphorylates map2k6/111968176 [MAP2K6]/112077035 [MAP2K6]
* 111963800 [IL1B]/111974578 [IL1B]/112071295 [IL1B] -> il1rl2/zmp:0000000936/111960635 [IL1RAP]
* il1rl2/zmp:0000000936/111960635 [IL1RAP] -> myd88
* myd88 -> irak4/112072310 [IRAK1]
* irak4/112072310 [IRAK1] -> traf6 (indirect effect)
* traf6 --- tab1
* faslg/111957671 [TNFSF6]/111972008 [TNFSF6] -> 111952088 [TNFRSF6]/111978817 [TNFRSF6]
* 111952088 [TNFRSF6]/111978817 [TNFRSF6] -> 111954939 [DAXX]
* 111954939 [DAXX] -> 111954312 [MAP3K5] group
* tgfb2 group (tgfb2, tgfb5, 111950026 [TGFB1], 111964258 [TGFB1], 112070992 [TGFB1], 111967092 [TGFB2], 112081109 [TGFB2], 112075180 [TGFB3], 112078945 [TGFB3]) -> tgfbr2l group (tgfbr2l, tgfbr1b, 111955151 [TGFBR2], 111956220 [TGFBR2], 111977561 [TGFBR2], 111957296 [TGFBR1], 111979509 [TGFBR1])
* tgfbr2l group -> 111954939 [DAXX]
* 111969658 [MAP3K12]/112080866 [MAP3K12]/si:ch211-45c16.2 phosphorylates 111982398 [MAP2K7]/112068003 [MAP2K7]
* map3k20 group (map3k20, 111959967 [ZAK], 111975186 [ZAK], 111979657 [ZAK], 112072431 [ZAK]) phosphorylates 111982398 [MAP2K7]/112068003 [MAP2K7]
* akt3a group (akt3a, akt2, 111950092 [AKT], 111954329 [AKT], 111958430 [AKT], 111963228 [AKT], 111964418 [AKT], 111968784 [AKT], 111972741 [AKT], 111982431 [AKT], 112068897 [AKT]) -| 111954312 [MAP3K5] group; map2k4b group (phosphorylation)
* ptpn5 group -| mapk10 group; mapk12a group (dephosphorylation)
* gadd45ga group (gadd45ga, 111957285 [GADD45], 111957399 [GADD45], 111961105 [GADD45], 111961653 [GADD45], 111963641 [GADD45], 111963642 [GADD45], 111972372 [GADD45], 111975667 [GADD45], 111976109 [GADD45], 111978864 [GADD45], 112068596 [GADD45]) -> map3k4/112070316 [MAP3K4]
* map3k4/112070316 [MAP3K4] -> map2k6/111968176 [MAP2K6]/112077035 [MAP2K6] (phosphorylation)
* 112068181 [MAP3K7IP2] --- traf6
* 112068181 [MAP3K7IP2] -> 111954252 [MAP3K7] group
* ecsit --- traf6
* taok1a group (taok1a, taok3a, taok2b, taok2a, 111961467 [TAO], 111980970 [TAO]) -> map2k6/111968176 [MAP2K6]/112077035 [MAP2K6] (phosphorylation)
* ppm1ba group (ppm1ba, 111967800 [PPM1B], 111978093 [PPM1B], 112073773 [PPM1B]) -| 111954252 [MAP3K7] group (dephosphorylation)
* 112071045 [PPP5C]/112073530 [PPP5C] -| 111954312 [MAP3K5] group (dephosphorylation)
* mapk7 phosphorylates 111965121 [NR4A1]/111977129 [NR4A1]

## Genes
* casp3b (111967296): caspase-3-like isoform X1 [K02187; EC 3.4.22.56]
* 111974694: caspase-3 [K02187; EC 3.4.22.56]
* 112068696: caspase-3-like [K02187; EC 3.4.22.56]
* 111954939: death domain-associated protein 6-like [K02308]
* 111965631: nuclear factor NF-kappa-B p105 subunit isoform X1 [K02580]
* 111967408: nuclear factor NF-kappa-B p105 subunit isoform X1 [K02580]
* ngfb (111970599): nerve growth factor-like [K02582]
* 112069023: nerve growth factor-like [K02582]
* 112073500: LOW QUALITY PROTEIN: neurotrophin-7-like [K02582]
* ngfrb (112069043): tumor necrosis factor receptor superfamily member 16-like [K02583]
* nradd (112074815): tumor necrosis factor receptor superfamily member 16-like [K02583]
* 111957424: protein kinase C alpha type isoform X1 [K02677; EC 2.7.11.13]
* 111982249: protein kinase C alpha type [K02677; EC 2.7.11.13]
* 111952380: GTPase HRas [K02833]
* 111962576: GTPase HRas [K02833]
* 111957031: son of sevenless [K03099]
* sos2 (112069263): son of sevenless [K03099]
* 112074558: son of sevenless [K03099]
* 112080716: son of sevenless [K03099]
* 111959052: tumor necrosis factor-like [K03156]
* 111965161: tumor necrosis factor [K03156]
* tnfa (112071957): tumor necrosis factor-like [K03156]
* 112073787: tumor necrosis factor-like [K03156]
* 111976650: tumor necrosis factor receptor superfamily member 1A [K03158]
* tnfrsf1a (112071697): LOW QUALITY PROTEIN: tumor necrosis factor receptor superfamily member 1A [K03158]
* tradd (111969426): tumor necrosis factor receptor type 1-associated DEATH domain protein [K03171]
* traf2b (111961627): TNF receptor-associated factor 2-like isoform X1 [K03173; EC 2.3.2.27]
* 111961730: TNF receptor-associated factor 2-like [K03173; EC 2.3.2.27]
* 111963931: TNF receptor-associated factor 2 [K03173; EC 2.3.2.27]
* 111964003: TNF receptor-associated factor 2 isoform X1 [K03173; EC 2.3.2.27]
* 111974936: TNF receptor-associated factor 2 isoform X1 [K03173; EC 2.3.2.27]
* traf6 (112077783): LOW QUALITY PROTEIN: TNF receptor-associated factor 6 [K03175; EC 2.3.2.27]
* 111959090: high affinity nerve growth factor receptor [K03176; EC 2.7.10.1]
* ntrk1 (111965133): high affinity nerve growth factor receptor isoform X1 [K03176; EC 2.7.10.1]
* 111949388: heat shock cognate 70 kDa protein [K03283]
* 111950714: heat shock cognate 70 kDa protein [K03283]
* 111958384: heat shock cognate 70 kDa protein [K03283]
* 111976186: heat shock 70 kDa protein [K03283]
* 112068734: heat shock 70 kDa protein-like [K03283]
* prkacba (111975986): cAMP-dependent protein kinase catalytic subunit beta isoform X1 [K04345; EC 2.7.11.11]
* 111979502: cAMP-dependent protein kinase catalytic subunit beta isoform X1 [K04345; EC 2.7.11.11]
* 112071492: cAMP-dependent protein kinase catalytic subunit alpha-like [K04345; EC 2.7.11.11]
* 112077218: cAMP-dependent protein kinase catalytic subunit alpha [K04345; EC 2.7.11.11]
* 112079295: cAMP-dependent protein kinase catalytic subunit alpha-like [K04345; EC 2.7.11.11]
* 111956294: guanine nucleotide-binding protein G(I)/G(S)/G(O) subunit gamma-12 [K04347]
* 111972371: guanine nucleotide-binding protein G(I)/G(S)/G(O) subunit gamma-12 [K04347]
* gng12b (111975671): guanine nucleotide-binding protein G(I)/G(S)/G(O) subunit gamma-12 [K04347]
* 111978869: guanine nucleotide-binding protein G(I)/G(S)/G(O) subunit gamma-12 [K04347]
* 111950316: serine/threonine-protein phosphatase 2B catalytic subunit alpha isoform isoform X1 [K04348; EC 3.1.3.16]
* 111954403: serine/threonine-protein phosphatase 2B catalytic subunit alpha isoform isoform X1 [K04348; EC 3.1.3.16]
* 111958241: serine/threonine-protein phosphatase 2B catalytic subunit gamma isoform isoform X1 [K04348; EC 3.1.3.16]
* 111960463: serine/threonine-protein phosphatase 2B catalytic subunit alpha isoform [K04348; EC 3.1.3.16]
* 111961376: serine/threonine-protein phosphatase 2B catalytic subunit gamma isoform isoform X1 [K04348; EC 3.1.3.16]
* 111964297: LOW QUALITY PROTEIN: serine/threonine-protein phosphatase 2B catalytic subunit alpha isoform-like [K04348; EC 3.1.3.16]
* ppp3cca (111974548): serine/threonine-protein phosphatase 2B catalytic subunit gamma isoform isoform X1 [K04348; EC 3.1.3.16]
* 111980862: serine/threonine-protein phosphatase 2B catalytic subunit gamma isoform isoform X1 [K04348; EC 3.1.3.16]
* 111953096: Ras-specific guanine nucleotide-releasing factor 1 [K04349]
* rasgrf1 (111962428): Ras-specific guanine nucleotide-releasing factor 1 [K04349]
* 111973711: ras GTPase-activating protein 1 isoform X1 [K04352]
* 111966669: Ras-related protein Rap-1A [K04353]
* 111969753: Ras-related protein Rap-1A [K04353]
* 111976890: Ras-related protein Rap-1A [K04353]
* egf (111968192): LOW QUALITY PROTEIN: pro-epidermal growth factor [K04357]
* 111949387: fibroblast growth factor 4B [K04358]
* 111950484: fibroblast growth factor 18-like [K04358]
* fgf8a (111951592): fibroblast growth factor 8 isoform X1 [K04358]
* 111952893: fibroblast growth factor 3 [K04358]
* 111952918: fibroblast growth factor 4B-like [K04358]
* 111953093: fibroblast growth factor 6-like [K04358]
* 111957497: fibroblast growth factor 10-like [K04358]
* fgf10a (111961394): fibroblast growth factor 10 [K04358]
* fgf18a (111965608): fibroblast growth factor 18 isoform X1 [K04358]
* fgf24 (111965803): fibroblast growth factor 18-like isoform X1 [K04358]
* fgf20b (111967279): fibroblast growth factor 20 [K04358]
* 111969234: fibroblast growth factor 3-like [K04358]
* 111971613: fibroblast growth factor 10-like [K04358]
* 111973815: fibroblast growth factor 10-like [K04358]
* fgf17 (111974107): fibroblast growth factor 17 [K04358]
* 111974798: LOW QUALITY PROTEIN: fibroblast growth factor 4B-like [K04358]
* fgf3 (111974799): fibroblast growth factor 3-like [K04358]
* 111974890: fibroblast growth factor 17 [K04358]
* 111975358: fibroblast growth factor 10-like [K04358]
* 111977377: fibroblast growth factor 8-like isoform X1 [K04358]
* 111980242: fibroblast growth factor 10-like [K04358]
* 112070043: fibroblast growth factor 4B-like [K04358]
* 112070044: fibroblast growth factor 3-like [K04358]
* fgf7 (112070707): fibroblast growth factor 7-like [K04358]
* 112073254: LOW QUALITY PROTEIN: fibroblast growth factor 18-like [K04358]
* fgf8b (112073880): fibroblast growth factor 8b-like [K04358]
* 112079489: fibroblast growth factor 20-like [K04358]
* 112079581: fibroblast growth factor 6-like [K04358]
* 112074508: LOW QUALITY PROTEIN: platelet-derived growth factor subunit A-like [K04359]
* 112075283: platelet-derived growth factor subunit A-like [K04359]
* 111958102: BDNF/NT-3 growth factors receptor [K04360; EC 2.7.10.1]
* 111961321: BDNF/NT-3 growth factors receptor-like [K04360; EC 2.7.10.1]
* 111973875: BDNF/NT-3 growth factors receptor-like isoform X1 [K04360; EC 2.7.10.1]
* 111981917: BDNF/NT-3 growth factors receptor [K04360; EC 2.7.10.1]
* 111953517: melanoma receptor tyrosine-protein kinase [K04361; EC 2.7.10.1]
* 111956947: epidermal growth factor receptor-like isoform X1 [K04361; EC 2.7.10.1]
* 111972787: melanoma receptor tyrosine-protein kinase [K04361; EC 2.7.10.1]
* 111979429: epidermal growth factor receptor [K04361; EC 2.7.10.1]
* fgfr1a (111957683): fibroblast growth factor receptor 1-A-like isoform X1 [K04362; EC 2.7.10.1]
* 111961779: fibroblast growth factor receptor 1-A-like [K04362; EC 2.7.10.1]
* 111963890: fibroblast growth factor receptor 1-A-like isoform X1 [K04362; EC 2.7.10.1]
* 111974100: fibroblast growth factor receptor 1-A isoform X1 [K04362; EC 2.7.10.1]
* pdgfra (111972315): platelet-derived growth factor receptor alpha isoform X1 [K04363; EC 2.7.10.1]
* 111976174: platelet-derived growth factor receptor alpha-like [K04363; EC 2.7.10.1]
* 111980424: growth factor receptor-bound protein 2 [K04364]
* 111980548: growth factor receptor-bound protein 2 [K04364]
* 112067730: growth factor receptor-bound protein 2 [K04364]
* 112067754: growth factor receptor-bound protein 2 [K04364]
* raf1a (111966206): RAF proto-oncogene serine/threonine-protein kinase isoform X1 [K04366; EC 2.7.11.1]
* 111976869: RAF proto-oncogene serine/threonine-protein kinase [K04366; EC 2.7.11.1]
* map2k2b (111956577): dual specificity mitogen-activated protein kinase kinase 2 [K04369; EC 2.7.12.2]
* 111972098: dual specificity mitogen-activated protein kinase kinase 2 [K04369; EC 2.7.12.2]
* 111975763: dual specificity mitogen-activated protein kinase kinase 2 [K04369; EC 2.7.12.2]
* 111978999: dual specificity mitogen-activated protein kinase kinase 2-like [K04369; EC 2.7.12.2]
* lamtor3 (111963388): ragulator complex protein LAMTOR3 [K04370]
* 111968604: ragulator complex protein LAMTOR3 [K04370]
* 111971459: LOW QUALITY PROTEIN: mitogen-activated protein kinase 1-like [K04371; EC 2.7.11.24]
* mapk3 (111982013): mitogen-activated protein kinase 1 [K04371; EC 2.7.11.24]
* mknk1 (111952284): MAP kinase-interacting serine/threonine-protein kinase 1 [K04372; EC 2.7.11.1]
* 111972161: MAP kinase-interacting serine/threonine-protein kinase 2 [K04372; EC 2.7.11.1]
* mknk2b (111975534): MAP kinase-interacting serine/threonine-protein kinase 2 isoform X1 [K04372; EC 2.7.11.1]
* 111950601: ribosomal protein S6 kinase alpha-3 isoform X1 [K04373; EC 2.7.11.1]
* 111964289: ribosomal protein S6 kinase alpha-3 [K04373; EC 2.7.11.1]
* 111968118: ribosomal protein S6 kinase alpha-2 [K04373; EC 2.7.11.1]
* 111968930: ribosomal protein S6 kinase alpha-1 [K04373; EC 2.7.11.1]
* 111978824: ribosomal protein S6 kinase alpha-2 [K04373; EC 2.7.11.1]
* rps6ka1 (112080447): ribosomal protein S6 kinase alpha-1 isoform X1 [K04373; EC 2.7.11.1]
* 111957533: cyclic AMP-dependent transcription factor ATF-4 [K04374]
* 111980403: cyclic AMP-dependent transcription factor ATF-4 [K04374]
* 111981084: cyclic AMP-dependent transcription factor ATF-4 isoform X1 [K04374]
* elk1 (112069764): ETS domain-containing protein Elk-1-like isoform X1 [K04375]
* 111967472: ETS domain-containing protein Elk-4-like [K04376]
* 111970036: ETS domain-containing protein Elk-4 isoform X1 [K04376]
* myc (111953622): myc proto-oncogene protein [K04377]
* 111956764: transcriptional regulator Myc [K04377]
* mych (111961527): transcriptional regulator Myc-2-like [K04377]
* 111969668: transcriptional regulator Myc-2 [K04377]
* 111973342: transcriptional regulator Myc-like [K04377]
* 111951921: serum response factor isoform X1 [K04378]
* srfa (111961227): serum response factor isoform X1 [K04378]
* 111978606: serum response factor isoform X1 [K04378]
* fosaa (111963282): proto-oncogene c-Fos [K04379]
* 111968729: proto-oncogene c-Fos [K04379]
* 112070669: proto-oncogene c-Fos-like [K04379]
* 112070673: proto-oncogene c-Fos-like [K04379]
* 112072979: proto-oncogene c-Fos-like [K04379]
* 112072980: proto-oncogene c-Fos-like [K04379]
* mapta (111977801): microtubule-associated protein tau isoform X1 [K04380]
* maptb (111980522): microtubule-associated protein tau isoform X1 [K04380]
* 112067727: microtubule-associated protein tau-like isoform X1 [K04380]
* il1rl2 (111977756): interleukin-1 receptor type 1 [K04386]
* zmp:0000000936 (111977762): interleukin-1 receptor type 1 [K04386]
* 111955151: TGF-beta receptor type-2 [K04388; EC 2.7.11.30]
* 111956220: TGF-beta receptor type-2-like [K04388; EC 2.7.11.30]
* 111977561: TGF-beta receptor type-2-like [K04388; EC 2.7.11.30]
* tgfbr2l (112070624): TGF-beta receptor type-2-like [K04388; EC 2.7.11.30]
* 111957671: tumor necrosis factor ligand superfamily member 6 [K04389]
* 111972008: tumor necrosis factor ligand superfamily member 6 [K04389]
* faslg (111976015): tumor necrosis factor ligand superfamily member 6-like [K04389]
* 111952088: tumor necrosis factor receptor superfamily member 6 isoform X1 [K04390]
* 111978817: tumor necrosis factor receptor superfamily member 6 [K04390]
* 111967957: Ras-related C3 botulinum toxin substrate 1 [K04392]
* 111977410: Ras-related C3 botulinum toxin substrate 1 [K04392]
* 111955034: cell division control protein 42 [K04393]
* 111955674: cell division control protein 42 [K04393]
* 111966618: cell division control protein 42 [K04393]
* cdc42 (111970026): cell division control protein 42 [K04393]
* 111976934: cell division control protein 42 [K04393]
* 112077101: cell division control protein 42 [K04393]
* 111957285: growth arrest and DNA-damage-inducible protein [K04402]
* 111957399: growth arrest and DNA-damage-inducible protein [K04402]
* 111961105: growth arrest and DNA-damage-inducible protein [K04402]
* 111961653: growth arrest and DNA-damage-inducible protein [K04402]
* 111963641: growth arrest and DNA-damage-inducible protein [K04402]
* 111963642: growth arrest and DNA-damage-inducible protein [K04402]
* 111972372: growth arrest and DNA-damage-inducible protein [K04402]
* gadd45ga (111974769): growth arrest and DNA-damage-inducible protein [K04402]
* 111975667: growth arrest and DNA-damage-inducible protein [K04402]
* 111976109: growth arrest and DNA-damage-inducible protein [K04402]
* 111978864: growth arrest and DNA-damage-inducible protein [K04402]
* 112068596: growth arrest and DNA-damage-inducible protein [K04402]
* tab1 (112072398): TAK1-binding protein 1 [K04403]
* 112068181: TGF-beta-activated kinase 1 and MAP3K7-binding protein 2-like isoform X1 [K04404]
* ecsit (111960329): evolutionarily conserved signaling intermediate in Toll pathway [K04405]
* 111951738: LOW QUALITY PROTEIN: mitogen-activated protein kinase kinase kinase kinase 3-like [K04406; EC 2.7.11.1]
* map4k3 (111977670): mitogen-activated protein kinase kinase kinase kinase 3 [K04406; EC 2.7.11.1]
* 112080714: mitogen-activated protein kinase kinase kinase kinase 3-like [K04406; EC 2.7.11.1]
* 111953170: mitogen-activated protein kinase kinase kinase kinase 4 isoform X1 [K04407; EC 2.7.11.1]
* 111959374: LOW QUALITY PROTEIN: mitogen-activated protein kinase kinase kinase kinase 4-like [K04407; EC 2.7.11.1]
* si:zfos-2326c3.2 (111965345): mitogen-activated protein kinase kinase kinase kinase 4 isoform X1 [K04407; EC 2.7.11.1]
* map4k4 (111977775): mitogen-activated protein kinase kinase kinase kinase 4 isoform X1 [K04407; EC 2.7.11.1]
* 111949575: LOW QUALITY PROTEIN: serine/threonine-protein kinase PAK 1-like [K04409; EC 2.7.11.1]
* 111972174: serine/threonine-protein kinase PAK 2 [K04410; EC 2.7.11.1]
* pak2b (111975771): serine/threonine-protein kinase PAK 2 [K04410; EC 2.7.11.1]
* stk4 (111969651): serine/threonine-protein kinase 4 [K04411]
* 112073738: serine/threonine-protein kinase 3 [K04412]
* 111950618: mitogen-activated protein kinase kinase kinase kinase 2 [K04414; EC 2.7.11.1]
* map4k2 (111960229): mitogen-activated protein kinase kinase kinase kinase 2 isoform X1 [K04414; EC 2.7.11.1]
* 111964388: mitogen-activated protein kinase kinase kinase kinase 2-like [K04414; EC 2.7.11.1]
* 111980821: mitogen-activated protein kinase kinase kinase kinase 2-like [K04414; EC 2.7.11.1]
* 111953230: mitogen-activated protein kinase kinase kinase 8-like [K04415; EC 2.7.11.25]
* 111973334: mitogen-activated protein kinase kinase kinase 8 [K04415; EC 2.7.11.25]
* map3k1 (111961944): LOW QUALITY PROTEIN: mitogen-activated protein kinase kinase kinase 1 [K04416; EC 2.7.11.25]
* 111963818: mitogen-activated protein kinase kinase kinase 1 isoform X1 [K04416; EC 2.7.11.25]
* map3k10 (111949618): mitogen-activated protein kinase kinase kinase 10 [K04418; EC 2.7.11.25]
